MapMan bin: RNA biosynthesis > RNA polymerase II-dependent transcription > transcription initiation > TFIIh basal transcription factor complex > CAK kinase module
Species: Oryza sativa Japonica Group
Database: MapMan bin assignment (MapMan store resource 541)
Identifier: 15.3.3.5.2
Parent bin: RNA biosynthesis > RNA polymerase II-dependent transcription > transcription initiation > TFIIh basal transcription factor complex
Child terms with annotated genes: RNA biosynthesis > RNA polymerase II-dependent transcription > transcription initiation > TFIIh basal transcription factor complex > CAK kinase module > scaffolding component TFB3 (2); RNA biosynthesis > RNA polymerase II-dependent transcription > transcription initiation > TFIIh basal transcription factor complex > CAK kinase module > catalytic kinase component CDKD (1); RNA biosynthesis > RNA polymerase II-dependent transcription > transcription initiation > TFIIh basal transcription factor complex > CAK kinase module > regulatory component CYCH (1)

RNA biosynthesis > RNA polymerase II-dependent transcription > transcription initiation > TFIIh basal transcription factor complex > CAK kinase module > scaffolding component TFB3 (2):
- LOC4340268 (uncharacterized LOC4340268)
- LOC4350497 (uncharacterized LOC4350497)

RNA biosynthesis > RNA polymerase II-dependent transcription > transcription initiation > TFIIh basal transcription factor complex > CAK kinase module > catalytic kinase component CDKD (1):
LOC4338689

RNA biosynthesis > RNA polymerase II-dependent transcription > transcription initiation > TFIIh basal transcription factor complex > CAK kinase module > regulatory component CYCH (1):
- LOC4334040 (cyclin-H1-1-like)
